# Base excision repair - Alteromonas algae
KEGG pathway aale03410
Organism: Alteromonas algae (Prokaryotes > Bacteria > other Gammaproteobacteria > Alteromonas)
The steps and any description are KEGG's general ones. This genome's genes are matched to them by orthology.
Only part of this genome's gene assignments is listed here.
Class: Genetic Information Processing > Replication and repair

Base excision repair (BER) is the predominant DNA damage repair pathway for the processing of small base lesions, derived from oxidation and alkylation damages. BER is normally defined as DNA repair initiated by lesion-specific DNA glycosylases and completed by either of the two sub-pathways: short-patch BER where only one nucleotide is replaced and long-patch BER where 2-13 nucleotides are replaced. Each sub-pathway of BER relies on the formation of protein complexes that assemble at the site of the DNA lesion and facilitate repair in a coordinated fashion. This process of complex formation appears to provide an increase in specificity and efficiency to the BER pathway, thereby facilitating the maintenance of genome integrity by preventing the accumulation of highly toxic repair intermediates.

## Genes
- xthA (ACOJRU_07285): exodeoxyribonuclease III [K01142; EC 3.1.11.2]
- polA (ACOJRU_00070): DNA polymerase I [K02335; EC 2.7.7.7]
- mutY (ACOJRU_01345): A/G-specific adenine glycosylase [K03575; EC 3.2.2.31]
- ung (ACOJRU_13495): uracil-DNA glycosylase [K03648; EC 3.2.2.27]
- recJ (ACOJRU_03295): single-stranded-DNA-specific exonuclease [K07462; EC 3.1.-.-]
- mutM (ACOJRU_00300): formamidopyrimidine-DNA glycosylase [K10563; EC 3.2.2.23, 4.2.99.18]
- nth (ACOJRU_05440): endonuclease III [K10773; EC 3.2.2.-, 4.2.99.18]
